Endocytosis in Zygosaccharomyces rouxii
Subsystem of ecModel_batch_curated (Yeast-Species-GEMs, ec_Zygosaccharomyces_rouxii_GEM), a genome-scale metabolic model of Zygosaccharomyces rouxii. It holds 24 reactions and 2 genes.

- ATP + 1-phosphatidyl-1D-myo-inositol 4-phosphate (1-16:0, 2-16:1) → ADP + H+ + 1-phosphatidyl-1D-myo-inositol 4,5-bisphosphate (1-16:0, 2-16:1) in the nucleus. PI 4-P 5-kinase (1-16:0, 2-16:1), nucleus (EC 2.7.1.68), encoded by C5DT20_ZYGRC.
- ATP + 1-phosphatidyl-1D-myo-inositol 4-phosphate (1-16:1, 2-16:1) → ADP + H+ + 1-phosphatidyl-1D-myo-inositol 4,5-bisphosphate (1-16:1, 2-16:1) in the nucleus. PI 4-P 5-kinase (1-16:1, 2-16:1), nucleus (EC 2.7.1.68), encoded by C5DT20_ZYGRC.
- ATP + 1-phosphatidyl-1D-myo-inositol 4-phosphate (1-18:0, 2-16:1) → ADP + H+ + 1-phosphatidyl-1D-myo-inositol 4,5-bisphosphate (1-18:0, 2-16:1) in the nucleus. PI 4-P 5-kinase (1-18:0, 2-16:1), nucleus (EC 2.7.1.68), encoded by C5DT20_ZYGRC.
- ATP + 1-phosphatidyl-1D-myo-inositol 4-phosphate (1-18:1, 2-16:1) → ADP + H+ + 1-phosphatidyl-1D-myo-inositol 4,5-bisphosphate (1-18:1, 2-16:1) in the nucleus. PI 4-P 5-kinase (1-18:1, 2-16:1), nucleus (EC 2.7.1.68), encoded by C5DT20_ZYGRC.
- ATP + 1-phosphatidyl-1D-myo-inositol 4-phosphate (1-16:0, 2-18:1) → ADP + H+ + 1-phosphatidyl-1D-myo-inositol 4,5-bisphosphate (1-16:0, 2-18:1) in the nucleus. PI 4-P 5-kinase (1-16:0, 2-18:1), nucleus (EC 2.7.1.68), encoded by C5DT20_ZYGRC.
- ATP + 1-phosphatidyl-1D-myo-inositol 4-phosphate (1-16:1, 2-18:1) → ADP + H+ + 1-phosphatidyl-1D-myo-inositol 4,5-bisphosphate (1-16:1, 2-18:1) in the nucleus. PI 4-P 5-kinase (1-16:1, 2-18:1), nucleus (EC 2.7.1.68), encoded by C5DT20_ZYGRC.
- ATP + 1-phosphatidyl-1D-myo-inositol 4-phosphate (1-18:0, 2-18:1) → ADP + H+ + 1-phosphatidyl-1D-myo-inositol 4,5-bisphosphate (1-18:0, 2-18:1) in the nucleus. PI 4-P 5-kinase (1-18:0, 2-18:1), nucleus (EC 2.7.1.68), encoded by C5DT20_ZYGRC.
- ATP + 1-phosphatidyl-1D-myo-inositol 4-phosphate (1-18:1, 2-18:1) → ADP + H+ + 1-phosphatidyl-1D-myo-inositol 4,5-bisphosphate (1-18:1, 2-18:1) in the nucleus. PI 4-P 5-kinase (1-18:1, 2-18:1), nucleus (EC 2.7.1.68), encoded by C5DT20_ZYGRC.
- ATP + 1-phosphatidyl-1D-myo-inositol 4-phosphate (1-16:0, 2-16:1) → H+ + ADP + 1-phosphatidyl-1D-myo-inositol 4,5-bisphosphate (1-16:0, 2-16:1) in the cell envelope. PI 4-P 5-kinase (1-16:0, 2-16:1), cell envelope (EC 2.7.1.68), encoded by C5DT20_ZYGRC.
- ATP + 1-phosphatidyl-1D-myo-inositol 4-phosphate (1-16:1, 2-16:1) → H+ + ADP + 1-phosphatidyl-1D-myo-inositol 4,5-bisphosphate (1-16:1, 2-16:1) in the cell envelope. PI 4-P 5-kinase (1-16:1, 2-16:1), cell envelope (EC 2.7.1.68), encoded by C5DT20_ZYGRC.
- ATP + 1-phosphatidyl-1D-myo-inositol 4-phosphate (1-18:0, 2-16:1) → H+ + ADP + 1-phosphatidyl-1D-myo-inositol 4,5-bisphosphate (1-18:0, 2-16:1) in the cell envelope. PI 4-P 5-kinase (1-18:0, 2-16:1), cell envelope (EC 2.7.1.68), encoded by C5DT20_ZYGRC.
- ATP + 1-phosphatidyl-1D-myo-inositol 4-phosphate (1-18:1, 2-16:1) → H+ + ADP + 1-phosphatidyl-1D-myo-inositol 4,5-bisphosphate (1-18:1, 2-16:1) in the cell envelope. PI 4-P 5-kinase (1-18:1, 2-16:1), cell envelope (EC 2.7.1.68), encoded by C5DT20_ZYGRC.
- ATP + 1-phosphatidyl-1D-myo-inositol 4-phosphate (1-16:0, 2-18:1) → H+ + ADP + 1-phosphatidyl-1D-myo-inositol 4,5-bisphosphate (1-16:0, 2-18:1) in the cell envelope. PI 4-P 5-kinase (1-16:0, 2-18:1), cell envelope (EC 2.7.1.68), encoded by C5DT20_ZYGRC.
- ATP + 1-phosphatidyl-1D-myo-inositol 4-phosphate (1-16:1, 2-18:1) → H+ + ADP + 1-phosphatidyl-1D-myo-inositol 4,5-bisphosphate (1-16:1, 2-18:1) in the cell envelope. PI 4-P 5-kinase (1-16:1, 2-18:1), cell envelope (EC 2.7.1.68), encoded by C5DT20_ZYGRC.
- ATP + 1-phosphatidyl-1D-myo-inositol 4-phosphate (1-18:0, 2-18:1) → H+ + ADP + 1-phosphatidyl-1D-myo-inositol 4,5-bisphosphate (1-18:0, 2-18:1) in the cell envelope. PI 4-P 5-kinase (1-18:0, 2-18:1), cell envelope (EC 2.7.1.68), encoded by C5DT20_ZYGRC.
- ATP + 1-phosphatidyl-1D-myo-inositol 4-phosphate (1-18:1, 2-18:1) → H+ + ADP + 1-phosphatidyl-1D-myo-inositol 4,5-bisphosphate (1-18:1, 2-18:1) in the cell envelope. PI 4-P 5-kinase (1-18:1, 2-18:1), cell envelope (EC 2.7.1.68), encoded by C5DT20_ZYGRC.
- phosphatidylcholine (1-16:0, 2-16:1) [cell envelope] + H2O [cell envelope] + 0.00029869 prot_C5DYJ3 [cytoplasm] → choline [cell envelope] + H+ [cell envelope] + phosphatidate (1-16:0, 2-16:1) [cell envelope]. PC phospholipase D (1-16:0, 2-16:1), cell envelope (No1), encoded by C5DYJ3_ZYGRC.
- H2O [cell envelope] + phosphatidylcholine (1-16:1, 2-16:1) [cell envelope] + 0.00029869 prot_C5DYJ3 [cytoplasm] → choline [cell envelope] + H+ [cell envelope] + phosphatidate (1-16:1, 2-16:1) [cell envelope]. PC phospholipase D (1-16:1, 2-16:1), cell envelope (No1), encoded by C5DYJ3_ZYGRC.
- H2O [cell envelope] + phosphatidylcholine (1-18:0, 2-16:1) [cell envelope] + 0.00029869 prot_C5DYJ3 [cytoplasm] → choline [cell envelope] + H+ [cell envelope] + phosphatidate (1-18:0, 2-16:1) [cell envelope]. PC phospholipase D (1-18:0, 2-16:1), cell envelope (No1), encoded by C5DYJ3_ZYGRC.
- H2O [cell envelope] + phosphatidylcholine (1-18:1, 2-16:1) [cell envelope] + 0.00029869 prot_C5DYJ3 [cytoplasm] → choline [cell envelope] + H+ [cell envelope] + phosphatidate (1-18:1, 2-16:1) [cell envelope]. PC phospholipase D (1-18:1, 2-16:1), cell envelope (No1), encoded by C5DYJ3_ZYGRC.
- H2O [cell envelope] + phosphatidylcholine (1-16:0, 2-18:1) [cell envelope] + 0.00029869 prot_C5DYJ3 [cytoplasm] → choline [cell envelope] + H+ [cell envelope] + phosphatidate (1-16:0, 2-18:1) [cell envelope]. PC phospholipase D (1-16:0, 2-18:1), cell envelope (No1), encoded by C5DYJ3_ZYGRC.
- H2O [cell envelope] + phosphatidylcholine (1-16:1, 2-18:1) [cell envelope] + 0.00029869 prot_C5DYJ3 [cytoplasm] → choline [cell envelope] + H+ [cell envelope] + phosphatidate (1-16:1, 2-18:1) [cell envelope]. PC phospholipase D (1-16:1, 2-18:1), cell envelope (No1), encoded by C5DYJ3_ZYGRC.
- H2O [cell envelope] + phosphatidylcholine (1-18:0, 2-18:1) [cell envelope] + 0.00029869 prot_C5DYJ3 [cytoplasm] → choline [cell envelope] + H+ [cell envelope] + phosphatidate (1-18:0, 2-18:1) [cell envelope]. PC phospholipase D (1-18:0, 2-18:1), cell envelope (No1), encoded by C5DYJ3_ZYGRC.
- H2O [cell envelope] + phosphatidylcholine (1-18:1, 2-18:1) [cell envelope] + 0.00029869 prot_C5DYJ3 [cytoplasm] → choline [cell envelope] + H+ [cell envelope] + phosphatidate (1-18:1, 2-18:1) [cell envelope]. PC phospholipase D (1-18:1, 2-18:1), cell envelope (No1), encoded by C5DYJ3_ZYGRC.